Organism: Mus musculus (translated from human by orthology)
Evidence: text mining, prediction, high-throughput screens or automatic expansion of pathway diagrams; not curated as such by hand

Text-mined or predicted regulation:
- Prkca acts on [this gene product] [NetworKIN; PMID 17570479]
- Transcription factors without a cited paper, each regulates transcription of [this gene product]: Ctbp2, Nfe2, Suz12, Tcf12, Usf2 [ENCODE-proximal]; Ctcf [ENCODE-proximal, PAZAR, DoRothEA confidence D]; E2f1, E2f4, Egr1, Ets1, Fos, Mitf, Prdm14, Stat1, Tfap2c, Znf263 [PAZAR, DoRothEA confidence D]; Pcgf2, Sox9 [ReMap, DoRothEA confidence D]
- Phosphorylation at Ser133 by Prkca [KEA; PMID 17570479]

Target: Hoxb7
Identifier: P09024
Protein name: Homeobox protein Hox-B7